Amino acid metabolism > biosynthesis > shikimate family > tryptophan > anthranilate synthase heterodimer > subunit beta
Oryza sativa Kitaake, MapMan bin assignment (PLAZA 5.0)

Identifier: 4.1.5.3.1.2
Parent bin: Amino acid metabolism > biosynthesis > shikimate family > tryptophan > anthranilate synthase heterodimer

Genes assigned to this bin (2):
- OsKitaake03g316200
- OsKitaake04g157700
